Organism: Kordia periserrulae. Proteins placed by automatic annotation (unreviewed entries).

Member: UDP-3-O-(3-hydroxymyristoyl)glucosamine N-acyltransferase (EC 2.3.1.191). Genes: lpxD (C8N46_104225, A0A2T6BZT9)
  a UDP-3-O-[(3R)-3-hydroxyacyl]-alpha-D-glucosamine + a (3R)-hydroxyacyl-[ACP] = a UDP-2-N,3-O-bis[(3R)-3-hydroxyacyl]-alpha-D-glucosamine + holo-[ACP] + H(+) [RHEA:53836]

Pathway: LPS lipid A biosynthesis (bacterial outer membrane biogenesis) in Kordia periserrulae.
